(R)-pantothenate biosynthesis in Kitasatospora acidiphila

Class: Cofactor biosynthesis. Proteins placed by automatic annotation (unreviewed entries).

Sub-pathway: (R)-pantoate from 3-methyl-2-oxobutanoate
Step 1 of 2: 3-methyl-2-oxobutanoate hydroxymethyltransferase (EC 2.1.2.11). Genes: panB (E6W39_30080, A0A540W9J9)
  (6R)-5,10-methylene-5,6,7,8-tetrahydrofolate + 3-methyl-2-oxobutanoate + H2O = 2-dehydropantoate + (6S)-5,6,7,8-tetrahydrofolate [RHEA:11824]
Step 2 of 2: 2-dehydropantoate 2-reductase (EC 1.1.1.169). Genes: E6W39_10010 (A0A540WDY1)
  (R)-pantoate + NADP(+) = 2-dehydropantoate + NADPH + H(+) [RHEA:16233]

Sub-pathway: beta-alanine from L-aspartate
Step 1 of 1: aspartate 1-decarboxylase (EC 4.1.1.11). Genes: panD (E6W39_24830, A0A540W768)
  L-aspartate + H(+) = beta-alanine + CO2 [RHEA:19497]

Sub-pathway: (R)-pantothenate from (R)-pantoate and beta-alanine
Step 1 of 1: pantoate--beta-alanine ligase (AMP-forming) (EC 6.3.2.1). Genes: panC (E6W39_24835, A0A540W799)
  (R)-pantoate + beta-alanine + ATP = (R)-pantothenate + AMP + diphosphate + H(+) [RHEA:10912]
